Tetrahydrofolate interconversion in Streptomyces morookaense

Class: One-carbon metabolism. Proteins placed by automatic annotation (unreviewed entries).

Member: glycine hydroxymethyltransferase (EC 2.1.2.1). Genes: glyA (HG542_23680, A0A7Y7B7V2), glyA (HG542_24810, A0A7Y7E9W8)
  (6R)-5,10-methylene-5,6,7,8-tetrahydrofolate + glycine + H2O = (6S)-5,6,7,8-tetrahydrofolate + L-serine [RHEA:15481]
Member: methylenetetrahydrofolate reductase (NADH) (EC 1.5.1.54); methylenetetrahydrofolate reductase [NAD(P)H] (EC 1.5.1.20). Genes: metF (HG542_18925, A0A7Y7E8R6)
  (6S)-5-methyl-5,6,7,8-tetrahydrofolate + NAD(+) = (6R)-5,10-methylene-5,6,7,8-tetrahydrofolate + NADH + H(+) [RHEA:19821]
Member: methenyltetrahydrofolate cyclohydrolase (EC 3.5.4.9); methylenetetrahydrofolate dehydrogenase (NADP(+)) (EC 1.5.1.5). Genes: folD (HG542_05735, A0A7Y7E6C4)
  (6R)-5,10-methenyltetrahydrofolate + H2O = (6R)-10-formyltetrahydrofolate + H(+) [RHEA:23700]
  (6R)-5,10-methylene-5,6,7,8-tetrahydrofolate + NADP(+) = (6R)-5,10-methenyltetrahydrofolate + NADPH [RHEA:22812]
